One subsystem of EMBL GEMs Rhodococcus fascians A44A A44a, a genome-scale metabolic model of Rhodococcus fascians A44A A44a: 7 reactions and 1 gene.
The model file names no subsystems; reactions are grouped by the subsystem or pathway that their identifiers have in BiGG, VMH, KEGG or MetaCyc, so a group may be only a fragment of its pathway.

1. 3OXOADPt LPAREN ex RPAREN
   3-Oxoadipate [extracellular space] ⇌ 3-Oxoadipate [periplasm]

2. 4-Hydroxybenzoate transport (extracellular)
   4-Hydroxybenzoate [extracellular space] ⇌ 4-Hydroxybenzoate [periplasm]

3. Arsenate transporter (extracellular to periplasm)
   Arsenate [extracellular space] ⇌ Arsenate [periplasm]

4. Benzoate transport via diffusion (extracellular to periplasm)
   Benzoate [extracellular space] ⇌ Benzoate [periplasm]

5. Fe-enterobactin transport via ton system (extracellular)
   Fe-enterobactin [extracellular space] + H+ [periplasm] → H+ [cytosol] + Fe-enterobactin [periplasm]

6. 4-hydroxyphenylacetate transport via diffusion (extracellular to periplasm)
   4-Hydroxyphenylacetate [extracellular space] ⇌ 4-Hydroxyphenylacetate [periplasm]
   Genes: WP_037181685.1

7. Salmochelin S4 Fe III transport via ton system extracellular
   H+ [periplasm] + Salmochelin-S4-Fe-III [extracellular space] → H+ [cytosol] + Salmochelin-S4-Fe-III [periplasm]

Subsystem: Transport, Outer Membrane